Ether lipid metabolism - Cephus cinctus (wheat stem sawfly)
KEGG pathway ccin00565
Organism: Cephus cinctus (wheat stem sawfly) (Eukaryotes > Animals > Insects > Hymenoptera)
Genes are placed on KEGG's reference pathway by orthology. The organism may not use every step.
Class: Metabolism > Lipid metabolism

[Reactions]
O-1-Alk-1-enyl-2-acyl-sn-glycero-3-phosphoethanolamine => 1-(1-Alkenyl)-sn-glycero-3-phosphoethanolamine. O-1-Alk-1-enyl-2-acyl-sn-glycero-3-phosphoethanolamine + H2O <=> 1-(1-Alkenyl)-sn-glycero-3-phosphoethanolamine + Carboxylate (R07379, EC 3.1.1.4). Catalysed by secretory phospholipase A2: 107272955, GXIVsPLA2 (107263376), GIIIspla2 (107271128), 107266792; calcium-independent phospholipase A2: iPLA2-VIA (107264649).
1-(1-Alkenyl)-sn-glycero-3-phosphoethanolamine => 1-(1-Alkenyl)-sn-glycero-3-phosphate. 1-(1-Alkenyl)-sn-glycero-3-phosphoethanolamine + H2O <=> 1-(1-Alkenyl)-sn-glycero-3-phosphate + Ethanolamine (R07388, EC 3.1.4.39). Catalysed by lysophospholipase D: 107268054.
O-1-Alk-1-enyl-2-acyl-sn-glycero-3-phosphoethanolamine <=> 1-Alkenyl-2-acylglycerol. O-1-Alk-1-enyl-2-acyl-sn-glycero-3-phosphoethanolamine + CMP <=> 1-Alkenyl-2-acylglycerol + CDP-ethanolamine (R07384, EC 2.7.8.1). Catalysed by ethanolaminephosphotransferase: 107271096; choline/ethanolamine phosphotransferase: bbc (107269003).
O-1-Alk-1-enyl-2-acyl-sn-glycero-3-phosphoethanolamine => 2-Acyl-1-(1-alkenyl)-sn-glycero-3-phosphate. O-1-Alk-1-enyl-2-acyl-sn-glycero-3-phosphoethanolamine + H2O <=> 2-Acyl-1-(1-alkenyl)-sn-glycero-3-phosphate + Ethanolamine (R07385, EC 3.1.4.4). Catalysed by phospholipase D1/2: Pld (107266955); phospholipase D3/4: 107263793.
1-Alkyl-2-acetyl-sn-glycerol => 2-Acetyl-1-alkyl-sn-glycero-3-phosphocholine. CDP-choline + 1-Alkyl-2-acetyl-sn-glycerol <=> CMP + 2-Acetyl-1-alkyl-sn-glycero-3-phosphocholine (R04321, EC 2.7.8.2). Catalysed by choline/ethanolamine phosphotransferase: bbc.
2-Acetyl-1-alkyl-sn-glycero-3-phosphocholine => 1-Organyl-2-lyso-sn-glycero-3-phosphocholine. 2-Acetyl-1-alkyl-sn-glycero-3-phosphocholine + H2O <=> 1-Organyl-2-lyso-sn-glycero-3-phosphocholine + Acetate (R04452, EC 3.1.1.47). Catalysed by platelet-activating factor acetylhydrolase IB subunit alpha: Lis-1 (107268767).
1-Organyl-2-lyso-sn-glycero-3-phosphocholine => 2-Acetyl-1-alkyl-sn-glycero-3-phosphocholine. Acetyl-CoA + 1-Organyl-2-lyso-sn-glycero-3-phosphocholine <=> CoA + 2-Acetyl-1-alkyl-sn-glycero-3-phosphocholine (R03437, EC 2.3.1.67). Catalysed by lysophosphatidylcholine acyltransferase / lyso-PAF acetyltransferase: LPCAT (107274893).
1-Organyl-2-lyso-sn-glycero-3-phosphocholine => 1-Radyl-2-acyl-sn-glycero-3-phosphocholine. Acyl-CoA + 1-Organyl-2-lyso-sn-glycero-3-phosphocholine <=> CoA + 1-Radyl-2-acyl-sn-glycero-3-phosphocholine (R03438, EC 2.3.1.23). Catalysed by lysophosphatidylcholine acyltransferase / lyso-PAF acetyltransferase: LPCAT.
1-Radyl-2-acyl-sn-glycero-3-phosphocholine => 1-Organyl-2-lyso-sn-glycero-3-phosphocholine. 1-Radyl-2-acyl-sn-glycero-3-phosphocholine + H2O <=> 1-Organyl-2-lyso-sn-glycero-3-phosphocholine + Carboxylate (R07387, EC 3.1.1.4). Catalysed by secretory phospholipase A2: 107272955, GXIVsPLA2, GIIIspla2, 107266792; calcium-independent phospholipase A2: iPLA2-VIA.
2-Acyl-1-alkyl-sn-glycero-3-phosphate => 1-Alkyl-2-acylglycerol. 2-Acyl-1-alkyl-sn-glycero-3-phosphate + H2O <=> 1-Alkyl-2-acylglycerol + Orthophosphate (R04162, EC 3.1.3.4). Catalysed by phospholipid phosphatase: wun (107264626), 107262849.
1-Alkyl-2-acylglycerol => 1-Alkyl-2-acylglycerophosphoethanolamine. CDP-ethanolamine + 1-Alkyl-2-acylglycerol <=> CMP + 1-Alkyl-2-acylglycerophosphoethanolamine (R06364, EC 2.7.8.1). Catalysed by ethanolaminephosphotransferase: 107271096; choline/ethanolamine phosphotransferase: bbc.
1-Alkyl-2-acylglycerophosphoethanolamine => O-1-Alk-1-enyl-2-acyl-sn-glycero-3-phosphoethanolamine. 1-Alkyl-2-acylglycerophosphoethanolamine + 2 Ferrocytochrome b5 + Oxygen + 2 H+ <=> O-1-Alk-1-enyl-2-acyl-sn-glycero-3-phosphoethanolamine + 2 Ferricytochrome b5 + 2 H2O (R04571, EC 1.14.19.77). Catalysed by plasmanylethanolamine desaturase: Kua (107266129).
1-Alkyl-2-acylglycerol => 1-Radyl-2-acyl-sn-glycero-3-phosphocholine. 1-Alkyl-2-acylglycerol + CDP-choline <=> 1-Radyl-2-acyl-sn-glycero-3-phosphocholine + CMP (R07389, EC 2.7.8.2). Catalysed by choline/ethanolamine phosphotransferase: bbc.
Acylglycerone phosphate => O-Alkylglycerone phosphate. Acylglycerone phosphate + Long-chain alcohol <=> O-Alkylglycerone phosphate + Long-chain acid anion (R04311, EC 2.5.1.26). Catalysed by alkyldihydroxyacetonephosphate synthase: Agps (107275073).
